Organism: Aquilegia oxysepala
Source: MapMan bin assignment (PLAZA 5.0)

Genes assigned to this bin (2):
- Aqoxy7G01153
- Aqoxy7G01151

MapMan bin: RNA processing > RNA 3'-end processing > snRNA maturation > DSP snRNA processing complex > nuclease component CPSF73-I
Identifier: 16.3.2.1.5
Parent bin: RNA processing > RNA 3'-end processing > snRNA maturation > DSP snRNA processing complex
